EMBL GEMs Saccharopolyspora erythraea NRRL 2338: Murein Biosynthesis
Organism: Saccharopolyspora erythraea NRRL 2338
8 reactions and 3 genes.
The model file names no subsystems; reactions are grouped by the subsystem or pathway that their identifiers have in BiGG, VMH, KEGG or MetaCyc, so a group may be only a fragment of its pathway.

- H2O + Two linked disacharide pentapeptide and tripeptide murein units (uncrosslinked, middle of chain) => D-Alanine + Two linked disacharide tetrapeptide and tripeptide murein units (uncrosslinked, middle of chain) in the periplasm. Murein D,D-carboxypeptidase (murein5p3p) (periplasm) (EC 3.4.16.4), encoded by WP_031334326.1.
- 2 Undecaprenyl-diphospho-N-acetylmuramoyl-(N-acetylglucosamine)-L-ala-D-glu-meso-2,6-diaminopimeloyl-D-ala-D-ala [cytosol] => 2 H+ [cytosol] + 2 Undecaprenyl diphosphate [cytosol] + Two linked disacharide pentapeptide murein units (uncrosslinked, middle of chain) [periplasm]. Murein polymerizing transglycosylase, encoded by WP_081468353.1.
- Two linked disacharide pentapeptide murein units (uncrosslinked, middle of chain) => D-Alanine + Two disacharide linked murein units, pentapeptide crosslinked tetrapeptide (A2pm->D-ala) (middle of chain) in the periplasm. Murein crosslinking transpeptidase 1A:(A2pm->D-ala) (periplasm), encoded by SACE_RS00215.
- H2O + Two disacharide linked murein units, pentapeptide crosslinked tetrapeptide (A2pm->D-ala) (middle of chain) => D-Alanine + Two disacharide linked murein units, tetrapeptide corsslinked tetrapeptide (A2pm->D-ala) (middle of chain) in the periplasm. Murein D,D-carboxypeptidase (murein5px4p) (periplasm) (EC 3.4.16.4), encoded by WP_031334326.1.
- Two linked disacharide pentapeptide murein units (uncrosslinked, middle of chain) => D-Alanyl-D-alanine + Two disacharide linked murein units, pentapeptide corsslinked tripeptide (A2pm->A2pm) (middle of chain) in the periplasm. Murein crosslinking transpeptidase 1B:(A2pm->A2pm) (periplasm), encoded by SACE_RS00215.
- H2O + Two linked disacharide pentapeptide murein units (uncrosslinked, middle of chain) => D-Alanine + Two linked disacharide pentapeptide and tetrapeptide murein units (uncrosslinked, middle of chain) in the periplasm. Murein D,D-carboxypeptidase (murein5p5p) (periplasm) (EC 3.4.16.4), encoded by WP_031334326.1.
- H2O + Two linked disacharide pentapeptide and tetrapeptide murein units (uncrosslinked, middle of chain) => D-Alanine + Two linked disacharide tetrapeptide murein units (uncrosslinked, middle of chain) in the periplasm. Murein D,D-carboxypeptidase (murein5p4p) (periplasm) (EC 3.4.16.4), encoded by WP_031334326.1.
- H2O + Two linked disacharide tetrapeptide murein units (uncrosslinked, middle of chain) => D-Alanine + Two linked disacharide tetrapeptide and tripeptide murein units (uncrosslinked, middle of chain) in the periplasm. Murein L,D-carboxypeptidase (murein4p4p) (periplasm) (EC 3.4.17.13), no gene assigned.